Organism: Bacteroides caecimuris. Proteins placed by automatic annotation (unreviewed entries).

Member: phosphatidylglycerol--prolipoprotein diacylglyceryl transferase (EC 2.5.1.145). Genes: lgt (A4V03_18090, A0A1C7H3D6)
  L-cysteinyl-[prolipoprotein] + a 1,2-diacyl-sn-glycero-3-phospho-(1'-sn-glycerol) = an S-1,2-diacyl-sn-glyceryl-L-cysteinyl-[prolipoprotein] + sn-glycerol 1-phosphate + H(+) [RHEA:56712]

Pathway: lipoprotein biosynthesis (diacylglyceryl transfer) (protein modification) in Bacteroides caecimuris.
